L-isoleucine biosynthesis in Polynucleobacter kasalickyi

Class: Amino-acid biosynthesis. Proteins placed by automatic annotation (unreviewed entries).

Sub-pathway: 2-oxobutanoate from L-threonine
Step 1 of 1: threonine ammonia-lyase (EC 4.3.1.19). Genes: ilvA (SAMN06296008_103248, A0A1W1YR75)
  L-threonine = 2-oxobutanoate + NH4(+) [RHEA:22108]

Sub-pathway: L-isoleucine from 2-oxobutanoate
Step 1 of 4: acetolactate synthase (EC 2.2.1.6). Genes: SAMN06296008_106114 (A0A1W1ZTD4), SAMN06296008_106113 (A0A1W1ZTL0)
  2 pyruvate + H(+) = (2S)-2-acetolactate + CO2 [RHEA:25249]
Step 2 of 4: ketol-acid reductoisomerase (NADP(+)) (EC 1.1.1.86); ketol-acid reductoisomerase [NAD(P)(+)] (EC 1.1.1.383). Genes: ilvC (SAMN06296008_106115, A0A1W1ZTP9)
  (2R)-2,3-dihydroxy-3-methylbutanoate + NADP(+) = (2S)-2-acetolactate + NADPH + H(+) [RHEA:22068]
  (2R,3R)-2,3-dihydroxy-3-methylpentanoate + NADP(+) = (S)-2-ethyl-2-hydroxy-3-oxobutanoate + NADPH + H(+) [RHEA:13493]
Step 3 of 4: dihydroxy-acid dehydratase (EC 4.2.1.9). Genes: ilvD (SAMN06296008_10698, A0A1W1ZSL5)
  (2R)-2,3-dihydroxy-3-methylbutanoate = 3-methyl-2-oxobutanoate + H2O [RHEA:24809]
  (2R,3R)-2,3-dihydroxy-3-methylpentanoate = (S)-3-methyl-2-oxopentanoate + H2O [RHEA:27694]
Step 4 of 4: branched-chain-amino-acid transaminase (EC 2.6.1.42). Genes: ilvE (SAMN06296008_103130, A0A1W1YJU1)
  L-leucine + 2-oxoglutarate = 4-methyl-2-oxopentanoate + L-glutamate [RHEA:18321]
  L-valine + 2-oxoglutarate = 3-methyl-2-oxobutanoate + L-glutamate [RHEA:24813]
  L-isoleucine + 2-oxoglutarate = (S)-3-methyl-2-oxopentanoate + L-glutamate [RHEA:24801]
